Pathway: Phagosome - Etheostoma cragini (Arkansas darter)
KEGG pathway ecra04145
Organism: Etheostoma cragini (Arkansas darter) (Eukaryotes > Animals > Fishes > other Teleostei)
The steps and any description are KEGG's general ones. This genome's genes are matched to them by orthology.
Class: Cellular Processes > Transport and catabolism

[Interactions and regulation (reference wiring, genes placed by orthology)]
The complex of eea1 + rab5ab group (rab5ab, rab5aa, rab5b, rab5c, 117936701 [RAB5C]) binds pik3c3.
The complex of dync1h1 group (dync1h1, dync2h1, dync1li2, dync1li1, 117952614 [DYNC1I]) + rab7a/si:dkey-13a21.4/117944036 [RAB7A] + rilp binds the complex of tuba5/117939214 [TUBA]/117947083 [TUBA] + tubb1 group (tubb1, tubb5, 117935947 [TUBB], 117945882 [TUBB], 117957256 [TUBB], 117959114 [TUBB]).
tuba5/117939214 [TUBA]/117947083 [TUBA] binds tubb1 group.

[Genes]
pik3c3 (117962161): phosphatidylinositol 3-kinase catalytic subunit type 3 isoform X1 [K00914; EC 2.7.1.137]
pikfyve (117953080): 1-phosphatidylinositol 3-phosphate 5-kinase isoform X1 [K00921; EC 2.7.1.150]
117940919: phosphatidylinositol 4,5-bisphosphate 3-kinase catalytic subunit alpha isoform-like [K00922; EC 2.7.1.153]
pik3cb (117941822): phosphatidylinositol 4,5-bisphosphate 3-kinase catalytic subunit beta isoform [K00922; EC 2.7.1.153]
pik3cd (117947614): phosphatidylinositol 4,5-bisphosphate 3-kinase catalytic subunit delta isoform isoform X1 [K00922; EC 2.7.1.153]
117950011: phosphatidylinositol 4,5-bisphosphate 3-kinase catalytic subunit alpha isoform-like [K00922; EC 2.7.1.153]
117954189: phosphatidylinositol 4,5-bisphosphate 3-kinase catalytic subunit alpha isoform [K00922; EC 2.7.1.153]
alp3 (117942498): alkaline phosphatase, tissue-nonspecific isozyme [K01077; EC 3.1.3.1]
alpl (117943729): alkaline phosphatase, tissue-nonspecific isozyme [K01077; EC 3.1.3.1]
alpi.1 (117950962): alkaline phosphatase, intestinal, tandem duplicate 1 isoform X1 [K01077; EC 3.1.3.1]
alpi.2 (117950963): intestinal-type alkaline phosphatase [K01077; EC 3.1.3.1]
ctsba (117959194): cathepsin B [K01363; EC 3.4.22.1]
117961243: cathepsin B-like [K01363; EC 3.4.22.1]
ctsl.1 (117936201): cathepsin L.1 [K01365; EC 3.4.22.15]
ctsla (117944581): cathepsin La [K01365; EC 3.4.22.15]
cts12 (117950166): cathepsin L1 [K01365; EC 3.4.22.15]
ctss2.1 (117946034): cathepsin S, ortholog2, tandem duplicate 1 [K01368; EC 3.4.22.27]
ctsk (117946035): cathepsin K [K01371; EC 3.4.22.38]
ctsd (117954117): cathepsin D [K01379; EC 3.4.23.5]
napsa (117957766): napsin-A [K01379; EC 3.4.23.5]
mmp9 (117947572): matrix metalloproteinase-9 isoform X1 [K01403; EC 3.4.24.35]
dnm3a (117949962): dynamin 1/3 [K01528; EC 3.6.5.5]
dnm3b (117954227): dynamin-3 [K01528; EC 3.6.5.5]
dnm1a (117958907): dynamin-1a isoform X1 [K01528; EC 3.6.5.5]
atp6v1h (117954483): V-type H+-transporting ATPase subunit H [K02144]
atp6v1ab (117938134): V-type proton ATPase catalytic subunit A [K02145; EC 7.1.2.2]
117956094: V-type proton ATPase catalytic subunit A-like [K02145; EC 7.1.2.2]
atp6v0d1 (117941030): V-type H+-transporting ATPase subunit d [K02146]
117954116: V-type H+-transporting ATPase subunit d [K02146]
atp6v1b2a (117960587): V-type H+-transporting ATPase subunit B [K02147]
atp6v1c2 (117935331): V-type H+-transporting ATPase subunit C [K02148]
117946009: V-type H+-transporting ATPase subunit C [K02148]
atp6v1c1b (117956530): V-type H+-transporting ATPase subunit C [K02148]
atp6v1d (117961923): V-type H+-transporting ATPase subunit D [K02149]
atp6v1e1b (117938827): V-type H+-transporting ATPase subunit E [K02150]
atp6v1e1a (117949074): V-type H+-transporting ATPase subunit E [K02150]
atp6v0e2 (117934618): V-type H+-transporting ATPase subunit e [K02153]
atp6v0e1 (117951547): V-type H+-transporting ATPase subunit e [K02153]
atp6v0a1b (117936747): V-type H+-transporting ATPase subunit a [K02154]
atp6v0a2b (117944971): V-type H+-transporting ATPase subunit a [K02154]
tcirg1b (117951848): V-type H+-transporting ATPase subunit a [K02154]
atp6v0a1a (117958409): V-type H+-transporting ATPase subunit a [K02154]
atp6v0a2a (117959492): V-type H+-transporting ATPase subunit a [K02154]
atp6v0cb (117936727): V-type H+-transporting ATPase 16kDa proteolipid subunit [K02155]
atp6v0ca (117957535): V-type H+-transporting ATPase 16kDa proteolipid subunit [K02155]
117944918: phosphatidylinositol 3-kinase regulatory subunit alpha-like isoform X1 [K02649]
117950300: phosphatidylinositol 3-kinase regulatory subunit gamma-like isoform X1 [K02649]
pik3r3b (117950796): phosphoinositide-3-kinase, regulatory subunit 3b (gamma) [K02649]
pik3r2 (117953620): phosphatidylinositol 3-kinase regulatory subunit beta isoform X1 [K02649]
117954000: phosphatidylinositol 3-kinase regulatory subunit gamma-like [K02649]
pik3r1 (117959815): phosphatidylinositol 3-kinase regulatory subunit alpha isoform X1 [K02649]
atp6v0b (117954210): V-type H+-transporting ATPase 21kDa proteolipid subunit [K03661]
atp6ap1a (117941017): V-type H+-transporting ATPase S1 subunit [K03662]
117947376: V-type H+-transporting ATPase S1 subunit [K03662]
117937041: Ras-related C3 botulinum toxin substrate 1 [K04392]
117958741: Ras-related C3 botulinum toxin substrate 1 [K04392]
dctn1b (117935768): dynactin 1 [K04648]
117962088: dynactin 1 [K04648]
117936835: thrombospondin 2/3/4/5 [K04659]
thbs4a (117945191): thrombospondin 2/3/4/5 [K04659]
comp (117950377): thrombospondin 2/3/4/5 [K04659]
thbs4b (117959671): thrombospondin 2/3/4/5 [K04659]
thbs2a (117960507): thrombospondin 2/3/4/5 [K04659]
cftr (117949343): cystic fibrosis transmembrane conductance regulator [K05031; EC 5.6.1.6]
tlr1 (117952082): toll-like receptor 1 [K05398]
tap1 (117945671): antigen peptide transporter 1 [K05653; EC 7.4.2.14]
tap2t (117936512): antigen peptide transporter 2 [K05654; EC 7.4.2.14]
tap2a (117956712): antigen peptide transporter 2a [K05654; EC 7.4.2.14]
117944346: actin beta/gamma 1 [K05692]
actb1 (117952974): actin beta/gamma 1 [K05692]
actb2 (117957767): actin beta/gamma 1 [K05692]
itgb1a (117937649): integrin beta 1 [K05719]
117954741: integrin beta 1 [K05719]
syk (117959692): tyrosine-protein kinase SYK [K05855; EC 2.7.10.2]
cd36 (117938982): platelet glycoprotein 4 isoform X1 [K06259]
117937275: integrin alpha M [K06461]
itgb2 (117952669): integrin beta 2 [K06464]
117934643: low affinity immunoglobulin gamma Fc receptor II-a [K06472]
itga2.2 (117944609): integrin alpha 2 [K06481]
117942798: integrin alpha-5-like [K06484]
itga5 (117946995): integrin alpha-5 [K06484]
117936817: integrin beta-3-like [K06493]
itgb3a (117958412): integrin beta-3a [K06493]
117936495: CD63 antigen [K06497]
cd63 (117947685): CD63 antigen [K06497]
117942248: high affinity immunoglobulin gamma Fc receptor I [K06498]
lamp1a (117949371): lysosomal-associated membrane protein 1/2 [K06528]
lamp2 (117951741): lysosomal-associated membrane protein 1/2 [K06528]
lamp1b (117953389): lysosomal-associated membrane protein 1/2 [K06528]
mrc1a (117938017): mannose receptor, C type [K06560]
pla2r1 (117949453): mannose receptor, C type [K06560]
117953561: mannose receptor, C type [K06560]
mrc1b (117953562): mannose receptor, C type [K06560]
mrc2 (117958400): mannose receptor, C type [K06560]
117959107: mannose receptor, C type [K06560]
itgb5 (117952779): integrin beta 5 [K06588]
117941490: major histocompatibility complex class I-related gene protein-like [K06751]
117957034: fibronectin type III domain-containing protein 1-like isoform X1 [K06751]
117957213: saoe class I histocompatibility antigen, A alpha chain-like [K06751]
117943653: HLA class II histocompatibility antigen, DQ beta 1 chain-like isoform X1 [K06752]
117943654: rano class II histocompatibility antigen, B alpha chain-like [K06752]
117945682: H-2 class II histocompatibility antigen, E-S beta chain-like [K06752]
117945683: H-2 class II histocompatibility antigen, A-U alpha chain-like isoform X1 [K06752]
sec61g (117937555): protein transport protein SEC61 subunit gamma and related proteins [K07342]
117939214: tubulin alpha-1A chain-like [K07374]
tuba5 (117947022): tubulin alpha 5 [K07374]
117947083: tubulin alpha-1 chain-like isoform X1 [K07374]
117935947: tubulin beta-4B chain [K07375]
tubb1 (117943481): tubulin beta-1 chain [K07375]
117945882: tubulin beta-1 chain-like [K07375]
tubb5 (117946244): tubulin beta-5 chain [K07375]
117957256: tubulin beta chain isoform X1 [K07375]
117959114: tubulin beta-4B chain-like [K07375]
rac2 (117952575): ras-related C3 botulinum toxin substrate 2 [K07860]
rab27a (117947274): Ras-related protein Rab-27A [K07885]
117945536: Ras-related protein Rab-27B [K07886]
rab27b (117958971): Ras-related protein Rab-27B [K07886]
rab5ab (117945613): Ras-related protein Rab-5A [K07887]
rab5aa (117956770): Ras-related protein Rab-5A [K07887]
rab5b (117953119): Ras-related protein Rab-5B [K07888]
117936701: Ras-related protein Rab-5C [K07889]
rab5c (117958453): Ras-related protein Rab-5C [K07889]
rab7a (117942763): Ras-related protein Rab-7A [K07897; EC 3.6.5.2]
si:dkey-13a21.4 (117942929): Ras-related protein Rab-7A [K07897; EC 3.6.5.2]
117944036: Ras-related protein Rab-7A [K07897; EC 3.6.5.2]
cyba (117943171): cytochrome b-245, alpha polypeptide [K08009]
ncf2 (117938234): neutrophil cytosolic factor 2 [K08010]
ncf4 (117952489): neutrophil cytosolic factor 4 [K08012]
canx (117951953): calnexin [K08054]
117950568: calreticulin-like [K08057]
calr (117951123): calreticulin [K08057]
117954521: calreticulin-like [K08057]
pik3r4 (117945911): phosphoinositide 3-kinase regulatory subunit 4 [K08333; EC 2.7.11.1]
becn1 (117936822): beclin [K08334]
atg12 (117946308): ubiquitin-like protein ATG12 [K08336]
atg7 (117943031): ubiquitin-like modifier-activating enzyme ATG7 [K08337]
atg5 (117946512): autophagy-related protein 5 [K08339]
gabarapa (117934672): GABA(A) receptor-associated protein [K08341]
zgc:92606 (117946306): GABA(A) receptor-associated protein [K08341]
gabarapl2 (117949246): GABA(A) receptor-associated protein [K08341]
atg4b (117950273): cysteine protease ATG4 [K08342; EC 3.4.22.-]
atg4c (117950861): cysteine protease ATG4 [K08342; EC 3.4.22.-]
117958256: cysteine protease ATG4 [K08342; EC 3.4.22.-]
atg4da (117961300): cysteine protease ATG4 [K08342; EC 3.4.22.-]
atg3 (117939163): ubiquitin-like-conjugating enzyme ATG3 [K08343]
stx7l (117961996): syntaxin 7 [K08488]
stx18 (117943629): syntaxin 18 [K08492]
117936171: synaptosomal-associated protein 23 [K08508]
vamp7 (117951838): vesicle-associated membrane protein 7 [K08515]
sec22bb (117950874): vesicle transport protein SEC22 [K08517]
sec22ba (117953765): vesicle transport protein SEC22 [K08517]
sec61b (117946019): protein transport protein SEC61 subunit beta [K09481]
117937884: collectin sub-family member 12 [K10062]
colec12 (117953569): collectin sub-family member 12 [K10062]
m6pr (117946275): cation-dependent mannose-6-phosphate receptor [K10089]
tlr18 (117945977): toll-like receptor 18 [K10159]
117962114: LOW QUALITY PROTEIN: toll-like receptor 2 type-2 [K10159]
117938523: toll-like receptor 6 [K10169]
dync1h1 (117936307): dynein cytoplasmic 1 heavy chain [K10413]
dync2h1 (117941785): dynein cytoplasmic 2 heavy chain [K10414]
117952614: dynein, cytoplasmic 1, intermediate chain 2a isoform X1 [K10415]
dync1li2 (117950837): dynein cytoplasmic 1 light intermediate chain [K10416]
dync1li1 (117956341): dynein cytoplasmic 1 light intermediate chain [K10416]
dync2li1 (117960683): dynein cytoplasmic 2 light intermediate chain [K10417]
dynll2a (117941849): dynein light chain LC8-type [K10418]
dynll1 (117945518): dynein light chain LC8-type [K10418]
dynll2b (117955186): dynein light chain LC8-type [K10418]
dynlrb1 (117943113): dynein light chain roadblock-type [K10419]
117949597: dynein light chain roadblock-type [K10419]
dynlt3 (117953396): dynein light chain Tctex-type 1/3 [K10420]
dynlt1 (117961787): dynein light chain Tctex-type 1/3 [K10420]
dctn2 (117943941): dynactin 2 [K10424]
dctn3 (117946402): dynactin 3 [K10425]
dctn4 (117951904): dynactin 4 [K10426]
dctn5 (117958232): dynactin 5 [K10427]
dctn6 (117934970): dynactin 6 [K10428]
117957179: dynactin 6 [K10428]
map1lc3c (117940380): microtubule-associated protein 1 light chain [K10435]
117943367: microtubule-associated protein 1 light chain [K10435]
map1lc3b (117948896): microtubule-associated protein 1 light chain [K10435]
map1lc3cl (117951795): microtubule-associated protein 1 light chain [K10435]
117942749: protein transport protein SEC61 subunit alpha [K10956]
sec61a1a (117944033): protein transport protein SEC61 subunit alpha [K10956]
117945881: aminopeptidase N-like isoform X1 [K11140; EC 3.4.11.2]
anpepb.1 (117948605): alanyl (membrane) aminopeptidase b [K11140; EC 3.4.11.2]
117948606: aminopeptidase N-like isoform X1 [K11140; EC 3.4.11.2]
anpeplb (117948744): alanyl (membrane) aminopeptidase a [K11140; EC 3.4.11.2]
hgs (117958163): hepatocyte growth factor-regulated tyrosine kinase substrate isoform X1 [K12182]
eea1 (117949272): early endosome antigen 1 [K12478]
nos1 (117944931): nitric oxide synthase, brain [K13240; EC 1.14.13.39]
stx4 (117936532): syntaxin 4 [K13502]
vamp2 (117955394): vesicle-associated membrane protein 2 [K13504]
117957234: vesicle-associated membrane protein 2 [K13504]
vamp3 (117943331): vesicle-associated membrane protein 3 [K13505]
117946335: syntaxin 12/13 [K13813]
stx12 (117956982): syntaxin 12/13 [K13813]
coro1a (117957578): coronin-1A [K13882]
rilp (117942167): Rab-interacting lysosomal protein [K13883]
marco (117952689): macrophage receptor with collagenous structure [K13884]
scarb1 (117959509): scavenger receptor class B, member 1 [K13885]
117959830: lysozyme C-like [K13915; EC 3.2.1.17]
117959831: lysozyme C-like [K13915; EC 3.2.1.17]
actr1 (117959752): centractin [K16575]
actr10 (117961345): actin-related protein 10 [K16576]
117935928: thrombospondin 1 [K16857]
thbs1b (117961504): thrombospondin 1 [K16857]
117940325: autophagy-related protein 16-1 [K17890]
rubcn (117950012): run domain Beclin-1 interacting and cysteine-rich containing protein [K19330]
rabgef1l (117942073): Rab5 GDP/GTP exchange factor [K20131]
117945383: Rab5 GDP/GTP exchange factor [K20131]
rabgef1 (117954985): Rab5 GDP/GTP exchange factor [K20131]
117948328: oxysterol-binding protein-related protein 2-like [K20174]
117954883: oxysterol-binding protein-related protein 1-like isoform X1 [K20174]
vps11 (117955204): vacuolar protein sorting-associated protein 11 [K20179]
vps16 (117941209): vacuolar protein sorting-associated protein 16 [K20180]
vps18 (117961570): vacuolar protein sorting-associated protein 18 [K20181]
vps39 (117935647): Vam6/Vps39-like protein vacuolar protein sorting-associated protein 39 [K20183]
vps41 (117937970): vacuolar protein sorting-associated protein 41 [K20184]
mon1a (117942917): vacuolar fusion protein MON1 [K20195]
mon1bb (117942974): vacuolar fusion protein MON1 [K20195]
uvrag (117955225): UV radiation resistance-associated gene protein [K21249]
117939680: NADPH oxidase 2 [K21421; EC 1.-.-.-]
hvcn1 (117951541): voltage-gated hydrogen channel 1 [K22644]
dnm2a (117958757): dynamin-3 isoform X1 [K23484; EC 3.6.5.5]
117958897: dynamin-2-like isoform X1 [K23484; EC 3.6.5.5]
117942818: bactericidal permeability-increasing protein [K25374]
bpifcl (117948264): bactericidal permeability-increasing protein [K25374]
ccz1 (117937048): vacuolar fusion protein CCZ1, animal type [K27045]
gapvd1 (117944826): GTPase-activating protein and VPS9 domain-containing protein 1 [K27566]
